Protein biosynthesis > organelle machinery > plastidial ribosome > small ribosomal subunit proteome > component psRPS17
Setaria viridis, MapMan bin assignment (PLAZA 5.0)

Identifier: 17.7.2.2.17
Parent bin: Protein biosynthesis > organelle machinery > plastidial ribosome > small ribosomal subunit proteome

Genes assigned to this bin (3):
- LOC117864761 (small ribosomal subunit protein uS17c)
- LOC117848824 (small ribosomal subunit protein uS17c)
- LOC117848823 (small ribosomal subunit protein uS17c)
